One subsystem of EMBL GEMs Legionella lansingensis DSM 19556 ATCC 49751, a genome-scale metabolic model of Legionella lansingensis DSM 19556 ATCC 49751: 41 reactions and 35 genes.
The model file names no subsystems; reactions are grouped by the subsystem or pathway that their identifiers have in BiGG, VMH, KEGG or MetaCyc, so a group may be only a fragment of its pathway.

1. 3-hydroxycinnamate hydroxylase, EC 1.14.13.127
   3-hydroxycinnamic acid + H+ + NADH + O2 -> 2,3-dihydroxicinnamic acid + H2O + NAD+  (cytosol)
   Genes: WP_028374220.1

2. 2,3-dihydroxycinnamate 1,2-dioxygenase, EC 1.13.11.16
   2,3-dihydroxicinnamic acid + O2 -> H+ + 2-hydroxy-6-ketononatrienedioate  (cytosol)

3. 2-hydroxy-6-ketononotrienedioate hydrolase, EC 3.7.1.14
   H2O + 2-hydroxy-6-ketononatrienedioate -> Fumarate + H+ + 2-Oxopent-4-enoate  (cytosol)

4. 5-dehydro-D-gluconate reductase, EC 1.1.1.69
   5-Dehydro-D-gluconate + H+ + NADPH <-> D-Gluconate + NADP+  (cytosol)
   Genes: WP_028374101.1 or WP_035915941.1

5. Arabinose-5-phosphate isomerase, EC 5.3.1.13
   D-Ribulose 5-phosphate <-> D-Arabinose 5-phosphate  (cytosol)
   Genes: WP_028374437.1

6. Acetyl-CoA:acetoacetyl-CoA transferase, EC 2.8.3.8
   Acetoacetate + Acetyl-CoA -> Acetoacetyl-CoA + Acetate  (cytosol)

7. N-acetylmuramate 6-phosphate hydrolase, EC 4.2.1.126
   N-acetylmuramate 6-phosphate + H2O -> N-Acetyl-D-glucosamine 6-phosphate + D-Lactate  (cytosol)

8. Alcohol dehydrogenase (methanol), EC 1.1.1.244
   Methanol + NAD+ <-> Formaldehyde + H+ + NADH  (cytosol)

9. Alcohol dehydrogenase (glycerol), EC 1.1.1.72
   D-Glyceraldehyde + H+ + NADH <-> Glycerol + NAD+  (cytosol)
   Genes: WP_028373994.1

10. Glycerol kinase, EC 2.7.1.30
   ATP + Glycerol -> ADP + Glycerol 3-phosphate + H+  (cytosol)
   Genes: WP_081778129.1

11. Glycerol-3-phosphate dehydrogenase (NADP), EC 1.1.1.94
   Glycerol 3-phosphate + NADP+ <-> Dihydroxyacetone phosphate + H+ + NADPH  (cytosol)
   Genes: WP_028373571.1

12. Alcohol dehydrogenase (butanol), EC 1.1.1, 1.1.1.-
   NAD+ + Butanol <-> Butanal + H+ + NADH  (cytosol)
   Genes: WP_028373994.1

13. Allantoate amidohydrolase, EC 3.5.3.9
   Allantoate + 2 H+ + 2 H2O -> CO2 + 2 Ammonium + (-)-Ureidoglycolate  (cytosol)

14. L-fucose isomerase, EC 5.3.1.3
   D Arabinose <-> D-Ribulose  (cytosol)
   Genes: WP_051546229.1

15. 3,5-cyclic-nucleotide phosphodiesterase
   H2O + Cyclic diguanosine monophosphate -> H+ + 5-Phosphoguanylyl(3->5)guanosine  (cytosol)
   Genes: WP_028373509.1 or WP_028373733.1 or WP_028373907.1 or WP_028374404.1 or WP_035915160.1

16. Cytidine hydrolase, EC 3.2.2.8
   Cytidine + H2O -> Cytosine + D-Ribose  (cytosol)

17. Ribokinase, EC 2.7.1.15
   ATP + D-Ribose -> ADP + H+ + Alpha-D-Ribose 5-phosphate  (cytosol)
   Genes: WP_081778054.1

18. Phosphopentomutase, EC 5.4.2, 5.4.2.2, 5.4.2.7
   Alpha-D-Ribose 1-phosphate <-> Alpha-D-Ribose 5-phosphate  (cytosol)
   Genes: WP_028372555.1

19. Fatty acid oxidation (Butanoyl-CoA )
   Butanoyl-CoA + FAD + H2O + NAD+ -> Acetoacetyl-CoA + FADH2 + H+ + NADH  (cytosol)
   Genes: WP_028373117.1 and WP_028373691.1

20. Formyl-CoA Transferase, EC 2.8.3.16
   Formyl-CoA + Oxalate <-> Formate + Oxalyl-CoA  (cytosol)
   Genes: WP_028373849.1

21. Glycerol-2-phosphate phosphatase, EC 3.1.3.19
   Glycerol 2-phosphate + H2O -> Glycerol + Phosphate  (cytosol)
   Genes: WP_028372899.1

22. Galactokinase, EC 2.7.1.6
   ATP + D-Galactose <-> ADP + Alpha-D-Galactose 1-phosphate + H+  (cytosol)

23. UDPglucose--hexose-1-phosphate uridylyltransferase, EC 2.7.7.12
   Alpha-D-Galactose 1-phosphate + UDPglucose <-> D-Glucose 1-phosphate + UDPgalactose  (cytosol)

24. UDPglucose 4-epimerase, EC 5.1.3.2
   UDPglucose <-> UDPgalactose  (cytosol)
   Genes: WP_028373020.1 or WP_028374423.1

25. 3-hydroxyadipyl-CoA dehydrogenase (NAD+), EC 1.1.1.35
   (3S)-3-Hydroxyadipyl-CoA + NAD+ <-> H+ + NADH + 3-Oxoadipyl-CoA  (cytosol)

26. 4-hydroxy-2-oxopentanoate aldolase, EC 4.1.3.39
   4-Hydroxy-2-oxopentanoate -> Acetaldehyde + Pyruvate  (cytosol)
   Genes: WP_028374068.1

27. Aldehyde dehydrogenase (acetaldehyde, NAD), EC 1.2.1.5
   Acetaldehyde + H2O + NAD+ -> Acetate + 2 H+ + NADH  (cytosol)
   Genes: WP_028374013.1

28. Methylisocitrate lyase, EC 4.1.3.30
   Methylisocitrate <-> Pyruvate + Succinate  (cytosol)
   Genes: WP_028372957.1

29. Hydroxypyruvate reductase (NADH), EC 1.1.1.81
   H+ + Hydroxypyruvate + NADH -> (R)-Glycerate + NAD+  (cytosol)
   Genes: WP_028372216.1

30. Lacaldehyde reductase (S-propane-1,2-diol forming), EC 1.1.1.77
   H+ + L-Lactaldehyde + NADH <-> (S)-Propane-1,2-diol + NAD+  (cytosol)
   Genes: WP_028373994.1

31. Phenylacetate-CoA ligase, EC 6.2.1.30
   ATP + CoA + Phenylacetic acid -> AMP + Phenylacetyl-CoA + Diphosphate  (cytosol)
   Genes: WP_028373812.1

32. Phosphomannomutase, EC 5.4.2.8
   D-Mannose 1-phosphate <-> D-Mannose 6-phosphate  (cytosol)
   Genes: WP_028374224.1

33. Phosphopentomutase 2 (deoxyribose), EC 5.4.2.7
   2-Deoxy-D-ribose 1-phosphate <-> 2-Deoxy-D-ribose 5-phosphate  (cytosol)
   Genes: WP_028372555.1

34. Deoxyribose-phosphate aldolase, EC 4.1.2.4
   2-Deoxy-D-ribose 5-phosphate -> Acetaldehyde + Glyceraldehyde 3-phosphate  (cytosol)
   Genes: WP_065236365.1

35. Alpha,alpha-trehalase, EC 3.2.1.28
   H2O + Trehalose -> 2 D-Glucose  (cytosol)
   Genes: WP_028373526.1

36. Acetate-CoA ligase (ADP-forming), EC 6.2.1.13
   ATP + CoA + Propionate (n-C3:0) -> ADP + Phosphate + Propanoyl-CoA  (cytosol)
   Genes: WP_028372322.1

37. 2-methylcitrate synthase, EC 2.3.3.5
   H2O + Oxaloacetate + Propanoyl-CoA -> 2-Methylcitrate + CoA + H+  (cytosol)
   Genes: WP_028372958.1

38. 2-methylcitrate dehydratase, EC 4.2.1.79
   2-Methylcitrate -> Cis-2-Methylaconitate + H2O  (cytosol)
   Genes: WP_028372959.1

39. 2-methylisocitrate dehydratase, EC 4.2.1.99
   Cis-2-Methylaconitate + H2O <-> Methylisocitrate  (cytosol)
   Genes: WP_028373086.1

40. Phosphate acetyltransferase, EC 2.3.1.8
   Phosphate + Propanoyl-CoA -> CoA + Propanoyl phosphate  (cytosol)
   Genes: WP_028372950.1

41. Propionate kinase, EC 2.7.2.15
   ADP + Propanoyl phosphate <-> ATP + Propionate (n-C3:0)  (cytosol)
   Genes: WP_028372949.1

Subsystem: Alternate Carbon Metabolism